Sulfur metabolism - Comamonas flocculans
KEGG pathway cof00920
Organism: Comamonas flocculans (Prokaryotes > Bacteria > Betaproteobacteria > Comamonas)
Projected from a reference pathway through KEGG orthologs, so not all of it need apply to this organism.
Class: Metabolism > Energy metabolism

Sulfur is an essential element for life and the metabolism of organic sulfur compounds plays an important role in the global sulfur cycle. Sulfur occurs in various oxidation states ranging from +6 in sulfate to -2 in sulfide (H2S). Sulfate reduction can occur in both an energy consuming assimilatory pathway and an energy producing dissimilatory pathway. The assimilatory pathway, which is found in a wide range of organisms, produces reduced sulfur compounds for the biosynthesis of S-containing amino acids and does not lead to direct excretion of sulfide. In the dissimilatory pathway, which is restricted to obligatory anaerobic bacterial and archaeal lineages, sulfate (or sulfur) is the terminal electron acceptor of the respiratory chain producing large quantities of inorganic sulfide. Both pathways start from the activation of sulfate by reaction with ATP to form adenylyl sulfate (APS). In the assimilatory pathway APS is converted to 3'-phosphoadenylyl sulfate (PAPS) and then reduced to sulfite, and sulfite is further reduced to sulfide by the assimilatory sulfite reductase. In the dissimilatory pathway APS is directly reduced to sulfite, and sulfite is further reduced to sulfide by the dissimilatory sulfite reductase. The capacity for oxidation of sulfur is quite widespread among bacteria and archaea, comprising phototrophs and chemolithoautotrophs. The SOX (sulfur-oxidation) system is a well-known sulfur oxidation pathway and is found in both photosynthetic and non-photosynthetic sulfur-oxidizing bacteria. Green sulfur bacteria and purple sulfur bacteria carry out anoxygenic photosynthesis with reduced sulfur compounds such as sulfide and elemental sulfur, as well as thiosulfate (in some species with the SOX system), as the electron donor for photoautotrophic growth. In some chemolithoautotrophic sulfur oxidizers (such as Thiobacillus denitrificans), it has been suggested that dissimilatory sulfur reduction enzymes operate in the reverse direction, forming a sulfur oxidation pathway from sulfite to APS and then to sulfate.

## Cysteine biosynthesis, serine => cysteine (module M00021, complete in this genome)
Step 1: L-Serine => O-Acetyl-L-serine. L-Serine + Acetyl-CoA <=> O-Acetyl-L-serine + CoA (R00586, EC 2.3.1.30). Catalysed by serine O-acetyltransferase: FOZ74_05270, cysE (FOZ74_12700).
Step 2: O-Acetyl-L-serine + Hydrogen sulfide => L-Cysteine. O-Acetyl-L-serine + Hydrogen sulfide <=> L-Cysteine + Acetate (R00897, EC 2.5.1.47). Catalysed by cysteine synthase: FOZ74_02640.

## Assimilatory sulfate reduction, sulfate => H2S (module M00176, partly present)
Step 1: Sulfate <=> Adenylyl sulfate. ATP + Sulfate <=> Diphosphate + Adenylyl sulfate (R00529, EC 2.7.7.4). Catalysed by sulfate adenylyltransferase subunit 1: FOZ74_04635; sulfate adenylyltransferase subunit 2: cysD (FOZ74_04630).
Step 2: Adenylyl sulfate => 3'-Phosphoadenylyl sulfate. Reaction R00509. No gene is listed for this step.
Step 3: 3'-Phosphoadenylyl sulfate => Sulfite. Thioredoxin + 3'-Phosphoadenylyl sulfate <=> Thioredoxin disulfide + Sulfite + Adenosine 3',5'-bisphosphate (R02021, EC 1.8.4.8). Catalysed by phosphoadenosine phosphosulfate reductase: FOZ74_04625.
Step 4: Sulfite <=> Hydrogen sulfide. Hydrogen sulfide + 3 NADP+ + 3 H2O <=> Sulfite + 3 NADPH + 3 H+ (R00858, EC 1.8.1.2). Catalysed by sulfite reductase (NADPH) flavoprotein alpha-component: FOZ74_00930, FOZ74_04610; sulfite reductase (NADPH) hemoprotein beta-component: FOZ74_04615.

## Dimethylsulfoniopropionate (DMSP) degradation, demethylation pathway, DMSP => methanethiol (module M00990, partly present)
Step 1: S,S-Dimethyl-beta-propiothetin => 3-(Methylthio)propanoate. Reaction R10333. No gene is listed for this step.
Step 2: 3-(Methylthio)propanoate => 3-(Methylthio)propanoyl-CoA. ATP + 3-(Methylthio)propanoate + CoA <=> AMP + Diphosphate + 3-(Methylthio)propanoyl-CoA (R10820, EC 6.2.1.44). Catalysed by 3-(methylthio)propionyl---CoA ligase: FOZ74_01710, FOZ74_14230.
Step 3: 3-(Methylthio)propanoyl-CoA => 3-(Methylthio)acryloyl-CoA. 3-(Methylthio)propanoyl-CoA + Acceptor <=> 3-(Methylthio)acryloyl-CoA + Reduced acceptor (R11130, EC 1.3.99.41). Catalysed by 3-(methylsulfanyl)propanoyl-CoA dehydrogenase: FOZ74_00420, FOZ74_09695.
Step 4: 3-(Methylthio)acryloyl-CoA => Methanethiol + Acetaldehyde. Reaction R10936. No gene is listed for this step.

## Further reactions
  Thiosulfate => Sulfate. Thiosulfate + 5 H2O + 8 Ferricytochrome c <=> 2 Sulfate + 8 Ferrocytochrome c + 10 H+ (R10151). Catalysed by L-cysteine S-thiosulfotransferase: soxA (FOZ74_01840); L-cysteine S-thiosulfotransferase: soxX (FOZ74_01845); S-sulfosulfanyl-L-cysteine sulfohydrolase: soxB (FOZ74_01850); sulfane dehydrogenase subunit SoxC: soxC (FOZ74_01820); sulfur-oxidizing protein SoxY: soxY (FOZ74_01830); sulfur-oxidizing protein SoxZ: soxZ (FOZ74_01835); S-disulfanyl-L-cysteine oxidoreductase SoxD: FOZ74_01825.
  Hydrogen sulfide => Sulfur. Hydrogen sulfide + 2 Ferricytochrome c <=> Sulfur + 2 Ferrocytochrome c + 2 H+ (R09499, EC 1.8.2.3). Catalysed by sulfide dehydrogenase [flavocytochrome c] flavoprotein chain: FOZ74_03170; cytochrome subunit of sulfide dehydrogenase: FOZ74_03165.
  O-Succinyl-L-homoserine + Hydrogen sulfide => Succinate + L-Homocysteine. O-Succinyl-L-homoserine + Hydrogen sulfide <=> L-Homocysteine + Succinate (R01288, EC 2.5.1.-). Catalysed by O-succinylhomoserine sulfhydrylase: FOZ74_01195.
  Hydrogen sulfide => Polysulfide. n Hydrogen sulfide + n Quinone <=> Polysulfide + n Hydroquinone (R10152, EC 1.8.5.4). Catalysed by sulfide:quinone oxidoreductase: FOZ74_03370, FOZ74_03375.
  Thiosulfate => Sulfite. Thiosulfate + Cyanide ion <=> Sulfite + Thiocyanate (R01931, EC 2.8.1.1). Catalysed by thiosulfate/3-mercaptopyruvate sulfurtransferase: FOZ74_02745, FOZ74_13995.
  L-Homoserine => O-Succinyl-L-homoserine. Succinyl-CoA + L-Homoserine <=> CoA + O-Succinyl-L-homoserine (R01777, EC 2.3.1.46). Catalysed by homoserine O-acetyltransferase/O-succinyltransferase: FOZ74_07785.

## Other genes on the map
  FOZ74_02200: sulfate ABC transporter substrate-binding protein [K02048]
  FOZ74_04590: sulfate ABC transporter substrate-binding protein [K23163]
  cysT (FOZ74_04595): sulfate ABC transporter permease subunit CysT [K02046]
  cysW (FOZ74_04600): sulfate ABC transporter permease subunit CysW [K02047]
  FOZ74_04605: sulfate ABC transporter ATP-binding protein [K02045; EC 7.3.2.3]
  FOZ74_02905: PhnD/SsuA/transferrin family substrate-binding protein [K15553]
  FOZ74_02915: ABC transporter permease [K15554]
  FOZ74_02910: ABC transporter ATP-binding protein [K15555; EC 7.6.2.14]

## Modules complete in this genome
  Cysteine biosynthesis, serine => cysteine (M00021)
  Sulfur oxidation, SOX system, thiosulfate => sulfate (M00595)
  Sulfide oxidation, sulfide => sulfur (M00985)
